Organism: Chitinophaga fulva. Proteins placed by automatic annotation (unreviewed entries).

Sub-pathway: (R)-pantoate from 3-methyl-2-oxobutanoate
Step 1 of 2: 3-methyl-2-oxobutanoate hydroxymethyltransferase (EC 2.1.2.11). Genes: panB (HHL17_17755, A0A848GN66)
  (6R)-5,10-methylene-5,6,7,8-tetrahydrofolate + 3-methyl-2-oxobutanoate + H2O = 2-dehydropantoate + (6S)-5,6,7,8-tetrahydrofolate [RHEA:11824]

Sub-pathway: beta-alanine from L-aspartate
Step 1 of 1: aspartate 1-decarboxylase (EC 4.1.1.11). Genes: panD (HHL17_17775, A0A848GKC0)
  L-aspartate + H(+) = beta-alanine + CO2 [RHEA:19497]

Sub-pathway: (R)-pantothenate from (R)-pantoate and beta-alanine
Step 1 of 1: pantoate--beta-alanine ligase (AMP-forming) (EC 6.3.2.1). Genes: panC (HHL17_17780, A0A848GL26)
  (R)-pantoate + beta-alanine + ATP = (R)-pantothenate + AMP + diphosphate + H(+) [RHEA:10912]

Pathway: (R)-pantothenate biosynthesis (cofactor biosynthesis) in Chitinophaga fulva.
